Other glycan degradation - Lentisphaerae bacterium WC36
KEGG pathway lbac00511
Organism: Lentisphaerae bacterium WC36 (Prokaryotes > Bacteria > Lentisphaerota > unclassified Lentisphaerota)
Genes are placed on KEGG's reference pathway by orthology. The organism may not use every step.
Only part of this genome's gene assignments is listed here.
Class: Metabolism > Glycan biosynthesis and metabolism

Genes:
* LJT99_03845: DUF4982 domain-containing protein [K01190; EC 3.2.1.23]
* LJT99_08895: glycoside hydrolase family 2 protein [K01190; EC 3.2.1.23]
* LJT99_14210: DUF4981 domain-containing protein [K01190; EC 3.2.1.23]
* LJT99_06840: beta-N-acetylhexosaminidase [K12373; EC 3.2.1.52]
